Organism: Mus musculus (translated from human by orthology)

Regulation collected from pathway and interaction resources:
1. Binding partners, no direction known: Ctnnd1 [HPRD, InnateDB; PMID 12734196]; Ppp1r16a [HPRD, SPIKE; PMID 16169070]

Target: Cdh24
Identifier: Q6PFX6
Protein name: Cadherin-24